L-phenylalanine biosynthesis in Xanthomonas albilineans GPE PC73

Class: Amino-acid biosynthesis. Proteins placed by automatic annotation (unreviewed entries).

Sub-pathway: phenylpyruvate from prephenate
Step 1 of 1: prephenate dehydratase (EC 4.2.1.51); chorismate mutase (EC 5.4.99.5). Genes: pheA (XALc_1703, D2UE48)
  prephenate + H(+) = 3-phenylpyruvate + CO2 + H2O [RHEA:21648]
  chorismate = prephenate [RHEA:13897]
